Organism: Tetrabaena socialis. Proteins placed by automatic annotation (unreviewed entries).

Sub-pathway: (R)-pantoate from 3-methyl-2-oxobutanoate
Step 1 of 2: 3-methyl-2-oxobutanoate hydroxymethyltransferase (EC 2.1.2.11). Genes: TSOC_011462 (A0A2J7ZQL0)
  (6R)-5,10-methylene-5,6,7,8-tetrahydrofolate + 3-methyl-2-oxobutanoate + H2O = 2-dehydropantoate + (6S)-5,6,7,8-tetrahydrofolate [RHEA:11824]

Sub-pathway: (R)-pantothenate from (R)-pantoate and beta-alanine
Step 1 of 1: pantoate--beta-alanine ligase (AMP-forming) (EC 6.3.2.1). Genes: TSOC_003699 (A0A2J8AAY1)
  (R)-pantoate + beta-alanine + ATP = (R)-pantothenate + AMP + diphosphate + H(+) [RHEA:10912]

Pathway: (R)-pantothenate biosynthesis (cofactor biosynthesis) in Tetrabaena socialis.
